Primary bile acid biosynthesis in unclassified Clostridium (metagenomic species pangenome msp_0515)
Subsystem of Gut microbiome atlas model msp_0515, a genome-scale metabolic model of unclassified Clostridium (metagenomic species pangenome msp_0515). It holds 8 reactions.
The model file names no subsystems; reactions are grouped by the subsystem or pathway that their identifiers have in BiGG, VMH, KEGG or MetaCyc, so a group may be only a fragment of its pathway.

1. Taurocholate amidohydrolase (rxn02015), EC 3.5.1.24
   H2O + Taurocholate <-> Taurine + Cholate  (cytosol)

2. chenodeoxycholoyltaurine amidohydrolase (rxn02796), EC 3.5.1.24, 3.5.1.74
   H2O + Taurochenodeoxycholate <-> Taurine + Chenodiol  (cytosol)

3. Glycochenodeoxycholate amidohydrolase (rxn02795), EC 3.5.1.24
   H2O + Glycochenodeoxycholate <-> Glycine + Chenodiol  (cytosol)

4. Glycocholate amidohydrolase (rxn04068), EC 3.5.1.24
   H2O + Glycocholate <-> Glycine + Cholate  (cytosol)

5. 3alpha,7alpha-Dihydroxy-5beta-cholestane:NAD+ oxidoreductase (rxn03292), EC 1.1.1.50, 1.1.1.53
   NADH + H+ + 7alpha-Hydroxy-5beta-cholestan-3-one -> NAD + 5beta-Cholestane-3alpha,7alpha-diol  (cytosol)

6. 3alpha,7alpha-Dihydroxy-5beta-cholestane:NADP+ oxidoreductase (rxn03293), EC 1.1.1.50, 1.1.1.53
   NADPH + H+ + 7alpha-Hydroxy-5beta-cholestan-3-one -> NADP + 5beta-Cholestane-3alpha,7alpha-diol  (cytosol)

7. 3alpha,7alpha,12alpha-Trihydroxy-5beta-cholestane:NAD+ (rxn03295), EC 1.1.1.50, 1.1.1.53
   NADH + H+ + 7alpha,12alpha-Dihydroxy-5beta-cholestan-3-one -> NAD + 3alpha,7alpha,12alpha-Trihydroxycoprostane  (cytosol)

8. 3alpha,7alpha,12alpha-Trihydroxy-5beta-cholestane:NADP+ (rxn03296), EC 1.1.1.50, 1.1.1.53
   NADPH + H+ + 7alpha,12alpha-Dihydroxy-5beta-cholestan-3-one -> NADP + 3alpha,7alpha,12alpha-Trihydroxycoprostane  (cytosol)